cis-vaccenate biosynthesis

Organism: Shewanella oneidensis MR-1
Source: SONE211586Cyc 22.5 (computationally predicted pathway/genome database)

Identifier: PWY-5973
Synonyms: cis vaccenic acid acid biosynthesis
Pathway class: Unsaturated Fatty Acid Biosynthesis
Evidence: computational

Reactions in order:
1. a palmitoleoyl-[acp] + a malonyl-[acp] + H+ => an (11Z)-3-oxooctadec-11-enoyl-[acp] + CO2 + a soluble [acyl-carrier protein] (EC 2.3.1.179; 2.3.1.179-RXN)
   enzyme: 3-oxoacyl-(acyl-carrier-protein) synthase II FabF, encoded by fabF (SO_4383); located in cytosol
   enzyme: 3-oxoacyl-(acyl-carrier-protein) synthase I FabB, encoded by fabB (SO_3072); located in cytosol
   enzyme: 3-oxoacyl-(acyl-carrier-protein) synthase II FabF, encoded by fabF (SO_2774); located in inner membrane
2. an (11Z)-3-oxooctadec-11-enoyl-[acp] + NADPH + H+ => a (3R,11Z)-3-hydroxyoctadec-11-enoyl-[acp] + NADP+ (EC 1.1.1.100; RXN-9556)
   enzyme: 3-oxoacyl-(acyl-carrier-protein) reductase FabG, encoded by fabG (SO_2776); located in cytosol
   enzyme: 3-ketoacyl-ACP reductase, encoded by fabG (SO_4382); located in cytosol
   enzyme: 3-oxoacyl-(acyl-carrier-protein) reductase, encoded by SO_3263; located in cytosol
3. a (3R,11Z)-3-hydroxyoctadec-11-enoyl-[acp] => a (2E,11Z)-octadeca-2,11-dienoyl-[acp] + H2O (EC 4.2.1.59; RXN-9557)
   enzyme: 3-hydroxydecanoyl-(acyl-carrier-protein) dehydratase FabA, encoded by fabA (SO_1856); located in cytosol
4. a (2E,11Z)-octadeca-2,11-dienoyl-[acp] + NADH + H+ => a cis-vaccenoyl-[acp] + NAD+ (EC 1.3.1.9; RXN-9558)
   enzyme: enoyl acyl-carrier-protein reductase FabV, encoded by fabV (SO_1800); located in cytosol
5. a cis-vaccenoyl-[acp] + H2O => cis-vaccenate + a soluble [acyl-carrier protein] + H+ (EC 3.1.2.14; RXN-9555)
   no enzyme is linked to this step in the database

Genes (7): fabF, fabB, fabG, SO_3263, fabA, fabV, fabZ
